Organism: Magnetospirillum fulvum. Proteins placed by automatic annotation (unreviewed entries).

Sub-pathway: pyridoxal 5'-phosphate from pyridoxine 5'-phosphate
Step 1 of 1: pyridoxal 5'-phosphate synthase (EC 1.4.3.5). Genes: pdxH (SAMN04244559_00158, A0A1H6GPE0)
  pyridoxine 5'-phosphate + O2 = pyridoxal 5'-phosphate + H2O2 [RHEA:15149]
  pyridoxamine 5'-phosphate + O2 + H2O = pyridoxal 5'-phosphate + H2O2 + NH4(+) [RHEA:15817]

Pathway: pyridoxal 5'-phosphate salvage (cofactor metabolism) in Magnetospirillum fulvum.
